Regulon: ORGLA03G0387300 targets (part 7 of 14)
Species: Oryza glaberrima
Database: PlantRegMap

Genes with the motif in their promoter, continued:
ORGLA09G0026200, ORGLA02G0004000, EPlOGLG00000006379, ORGLA06G0083800, ORGLA05G0097700, ORGLA07G0265800, ORGLA02G0311800, EPlOGLG00000025152, EPlOGLG00000017481, ORGLA05G0085700, ORGLA03G0289200, ORGLA08G0030100, ORGLA06G0170600, EPlOGLG00000019114, ORGLA09G0110100, ORGLA07G0020000, ORGLA10G0076600, ORGLA12G0075900, EPlOGLG00000001945, ORGLA04G0147700, ORGLA02G0294500, ORGLA08G0190500, EPlOGLG00000027332, ORGLA03G0411600, EPlOGLG00000040685,
ORGLA04G0046000, ORGLA04G0021700, EPlOGLG00000034562, ORGLA09G0097500, ORGLA07G0119400, ORGLA12G0012000, ORGLA03G0191000, EPlOGLG00000034200, ORGLA01G0334000, ORGLA08G0033000, ORGLA03G0072000, ORGLA04G0132300, ORGLA01G0056100, ORGLA08G0003100, EPlOGLG00000038305, ORGLA09G0036600, ORGLA08G0090900, EPlOGLG00000036031, ORGLA07G0038900, ORGLA07G0132100, EPlOGLG00000004009, ORGLA09G0130500, ORGLA12G0072700, ORGLA04G0089100, EPlOGLG00000008099,
ORGLA03G0344100, ORGLA08G0144100, EPlOGLG00000020900, ORGLA01G0259600, ORGLA01G0231200, EPlOGLG00000018661, ORGLA04G0121200, ORGLA05G0105500, ORGLA02G0218300, ORGLA08G0151600, ORGLA03G0279800, ORGLA06G0067700, EPlOGLG00000019264, ORGLA01G0093800, ORGLA02G0062700, ORGLA02G0326700, ORGLA12G0163900, EPlOGLG00000020985, ORGLA11G0217000, ORGLA08G0139500, ORGLA06G0090900, ORGLA07G0045600, ORGLA03G0285100, ORGLA06G0274700, ORGLA04G0277600,
EPlOGLG00000033785, ORGLA02G0265500, ORGLA03G0169600, EPlOGLG00000034123, ORGLA04G0031400, ORGLA08G0011500, ORGLA11G0162400, ORGLA02G0175700, EPlOGLG00000003817, ORGLA10G0081700, ORGLA05G0020200, ORGLA01G0262000, EPlOGLG00000022502, ORGLA09G0116200, ORGLA06G0045300, ORGLA03G0303800, ORGLA11G0214700, ORGLA03G0008500, ORGLA02G0266700, ORGLA02G0129900, ORGLA01G0268400, ORGLA12G0201200, ORGLA06G0087400, ORGLA03G0335000, EPlOGLG00000029387,
ORGLA02G0333800, EPlOGLG00000038962, ORGLA04G0172500, ORGLA01G0371600, ORGLA05G0025400, ORGLA10G0075300, ORGLA04G0184900, ORGLA11G0044700, ORGLA03G0365200, EPlOGLG00000033950, ORGLA04G0236200, ORGLA04G0212800, EPlOGLG00000033055, ORGLA08G0091500, ORGLA10G0113500, ORGLA01G0177200, ORGLA09G0106700, ORGLA06G0063200, ORGLA05G0178200, ORGLA07G0044300, ORGLA07G0259500, ORGLA07G0002600, ORGLA09G0162300, ORGLA09G0132900, ORGLA06G0293700,
EPlOGLG00000002196, EPlOGLG00000040836, ORGLA10G0148200, EPlOGLG00000040879, EPlOGLG00000001113, ORGLA07G0048300, EPlOGLG00000002471, ORGLA08G0189800, ORGLA10G0139000, ORGLA02G0182500, ORGLA11G0051300, ORGLA06G0195200, ORGLA10G0034500, ORGLA08G0002900, ORGLA02G0090100, ORGLA09G0111000, EPlOGLG00000007383, ORGLA11G0028000, ORGLA11G0143400, ORGLA09G0143000, ORGLA11G0081300, ORGLA09G0011700, ORGLA01G0013100, ORGLA10G0027800, ORGLA10G0148900,
ORGLA08G0101800, ORGLA01G0188400, ORGLA03G0058000, ORGLA11G0017400, ORGLA11G0105300, ORGLA02G0147200, ORGLA10G0085000, ORGLA08G0118600, ORGLA05G0100900, ORGLA09G0120900, EPlOGLG00000002141, ORGLA02G0201700, EPlOGLG00000002167, ORGLA12G0198100, ORGLA11G0042800, ORGLA03G0376400, ORGLA07G0051100, ORGLA06G0187000, ORGLA03G0036200, ORGLA11G0057300, ORGLA04G0212500, ORGLA01G0190200, ORGLA05G0214000, EPlOGLG00000026668, EPlOGLG00000021378,
ORGLA07G0035900, ORGLA12G0060200, ORGLA02G0064200, ORGLA03G0002200, ORGLA07G0207200, ORGLA02G0066500, ORGLA01G0214700, ORGLA08G0071500, ORGLA07G0268700, ORGLA11G0013600, ORGLA03G0385000, EPlOGLG00000028544, ORGLA11G0068000, ORGLA01G0221600, ORGLA01G0046200, EPlOGLG00000018817, EPlOGLG00000039974, ORGLA05G0077500, ORGLA03G0086700, ORGLA06G0245500, ORGLA12G0096800, ORGLA01G0170600, ORGLA03G0295700, ORGLA04G0001000, ORGLA02G0258000,
ORGLA02G0080000, EPlOGLG00000034190, ORGLA05G0113700, ORGLA03G0342600, ORGLA08G0112400, ORGLA01G0182600, ORGLA08G0223800, EPlOGLG00000040349, ORGLA07G0016700, ORGLA06G0107900, EPlOGLG00000001569, ORGLA06G0130600, ORGLA06G0161400, ORGLA06G0015500, EPlOGLG00000032152, ORGLA09G0085000, ORGLA01G0286700, ORGLA03G0200000, EPlOGLG00000036057, EPlOGLG00000034275, ORGLA08G0176500, ORGLA09G0126600, ORGLA02G0098800, ORGLA07G0042300, ORGLA10G0152000,
EPlOGLG00000034432, EPlOGLG00000033690, ORGLA04G0130600, ORGLA02G0209900, EPlOGLG00000020302, ORGLA01G0004000, ORGLA06G0063000, ORGLA05G0212100, ORGLA05G0152000, EPlOGLG00000041077, ORGLA10G0089900, ORGLA04G0261500, ORGLA05G0127300, ORGLA03G0089300, ORGLA07G0150200, ORGLA05G0163300, ORGLA03G0072700, EPlOGLG00000004398, ORGLA09G0054900, ORGLA06G0139900, ORGLA03G0129000, ORGLA11G0170600, ORGLA03G0322800, ORGLA05G0046300, ORGLA08G0116900,
ORGLA04G0039000, EPlOGLG00000018936, ORGLA06G0187800, ORGLA08G0234900, ORGLA07G0000300, ORGLA07G0243000, ORGLA11G0166400, ORGLA05G0235100, ORGLA05G0130100, ORGLA02G0302100, ORGLA10G0119700, ORGLA11G0132400, ORGLA05G0147100, ORGLA07G0182100, ORGLA06G0054600, EPlOGLG00000033537, ORGLA08G0022200, ORGLA11G0080500, ORGLA01G0220600, EPlOGLG00000015612, ORGLA05G0018400, ORGLA07G0007400, ORGLA06G0134400, EPlOGLG00000013452, ORGLA07G0169000,
ORGLA12G0022300, EPlOGLG00000002558, EPlOGLG00000032337, EPlOGLG00000033851, ORGLA10G0117700, EPlOGLG00000017990, ORGLA11G0034100, ORGLA08G0216000, EPlOGLG00000032485, ORGLA01G0284000, EPlOGLG00000017355, ORGLA01G0006000, ORGLA04G0068500, ORGLA09G0139700, ORGLA06G0188700, ORGLA03G0406100, ORGLA08G0231800, ORGLA01G0342200, ORGLA01G0398300, ORGLA01G0271200, EPlOGLG00000005420, ORGLA07G0142900, ORGLA09G0134400, ORGLA03G0056600, EPlOGLG00000031346,
EPlOGLG00000002118, ORGLA07G0176000, EPlOGLG00000003617, ORGLA12G0088700, ORGLA03G0134600, ORGLA12G0168800, EPlOGLG00000033677, ORGLA01G0120900, ORGLA02G0074600, EPlOGLG00000026929, ORGLA03G0401500, EPlOGLG00000001577, ORGLA03G0136300, EPlOGLG00000014446, ORGLA06G0061200, ORGLA08G0177400, ORGLA03G0310900, ORGLA05G0140800, ORGLA06G0120500, ORGLA03G0312300, ORGLA03G0159900, EPlOGLG00000005316, ORGLA03G0075200, EPlOGLG00000033767, ORGLA01G0389700,
ORGLA03G0365400, ORGLA01G0130800, ORGLA01G0300600, ORGLA11G0053300, EPlOGLG00000006615, ORGLA12G0196300, ORGLA02G0070700, ORGLA02G0341400, ORGLA03G0031000, EPlOGLG00000026328, EPlOGLG00000017847, ORGLA04G0205700, ORGLA02G0181500, ORGLA02G0204100, ORGLA02G0151000, ORGLA08G0042500, ORGLA03G0021600, EPlOGLG00000020835, ORGLA03G0381600, EPlOGLG00000023669, ORGLA12G0052100, ORGLA01G0197200, EPlOGLG00000004466, ORGLA06G0188100, ORGLA02G0034200,
ORGLA02G0233000, ORGLA03G0268100, ORGLA01G0165800, ORGLA06G0180000, ORGLA01G0264400, ORGLA03G0183500, ORGLA02G0099700, ORGLA12G0015200, ORGLA05G0068500, EPlOGLG00000037396, EPlOGLG00000029432, ORGLA02G0054000, EPlOGLG00000025492, EPlOGLG00000022753, ORGLA07G0021700, EPlOGLG00000000736, EPlOGLG00000003146, EPlOGLG00000012894, ORGLA03G0055900, ORGLA03G0202500, ORGLA06G0093300, ORGLA01G0405900, ORGLA04G0166400, EPlOGLG00000032748, ORGLA07G0005800,
ORGLA07G0134400, EPlOGLG00000035895, EPlOGLG00000009026, ORGLA02G0005700, ORGLA01G0219200, ORGLA03G0261700, ORGLA01G0308900, ORGLA01G0144300, ORGLA03G0115300, ORGLA11G0116300, EPlOGLG00000003595, ORGLA04G0022800, ORGLA05G0126800, ORGLA11G0125000, ORGLA03G0061000, ORGLA11G0107400, ORGLA06G0132500, ORGLA06G0101500, ORGLA01G0163200, ORGLA06G0074300, EPlOGLG00000026806, EPlOGLG00000024007, EPlOGLG00000007316, ORGLA02G0295300, ORGLA01G0293400,
ORGLA07G0000900, ORGLA03G0123100, ORGLA03G0143700, ORGLA08G0040200, ORGLA03G0171300, ORGLA12G0089700, ORGLA03G0121700, ORGLA11G0020800, ORGLA12G0112000, ORGLA04G0049200, ORGLA01G0273600, ORGLA04G0153400, EPlOGLG00000011673, ORGLA02G0094700, EPlOGLG00000000818, EPlOGLG00000018444, ORGLA01G0121300, ORGLA02G0181000, ORGLA01G0377500, EPlOGLG00000019684, ORGLA12G0123900, ORGLA10G0118700, ORGLA03G0050200, ORGLA03G0301400, ORGLA11G0040000,
ORGLA12G0170100, ORGLA07G0201400, ORGLA03G0009900, ORGLA09G0017600, EPlOGLG00000014254, ORGLA11G0116200, ORGLA08G0105500, EPlOGLG00000040418, ORGLA06G0043300, ORGLA03G0081400, ORGLA08G0012100, ORGLA08G0192800, ORGLA05G0127700, ORGLA04G0243700, EPlOGLG00000025410, ORGLA02G0011000, ORGLA08G0221300, ORGLA02G0342900, ORGLA05G0048400, EPlOGLG00000002930, ORGLA03G0345700, ORGLA08G0184700, ORGLA01G0377200, ORGLA11G0071600, ORGLA06G0044100,
ORGLA11G0105800, ORGLA05G0033100, ORGLA12G0106900, ORGLA01G0266600, EPlOGLG00000033856, ORGLA07G0063400, EPlOGLG00000032284, ORGLA12G0195600, ORGLA08G0047700, ORGLA09G0007300, EPlOGLG00000020190, EPlOGLG00000004441, EPlOGLG00000033215, ORGLA04G0122900, ORGLA05G0128300, ORGLA01G0357000, ORGLA02G0121300, ORGLA06G0016700, ORGLA05G0049800, ORGLA11G0032600, ORGLA06G0010600, ORGLA03G0030000, ORGLA06G0212200, ORGLA09G0132100, ORGLA01G0208300,
ORGLA03G0402000, ORGLA09G0107800, ORGLA01G0087500, ORGLA01G0055800, ORGLA02G0015000, ORGLA05G0120900, ORGLA04G0098600, ORGLA06G0203700, ORGLA05G0032000, ORGLA01G0061600, ORGLA08G0050700, ORGLA02G0077200, ORGLA10G0106000, ORGLA07G0052700, ORGLA06G0053700, ORGLA05G0203300, ORGLA09G0096400, ORGLA06G0297100, ORGLA10G0053000, EPlOGLG00000001894, ORGLA06G0237000, ORGLA08G0230100, ORGLA07G0062700, ORGLA03G0052900, ORGLA03G0113000,
ORGLA10G0112300, ORGLA07G0048000, ORGLA04G0091300, ORGLA12G0095900, EPlOGLG00000002272, ORGLA01G0217000, ORGLA01G0281200, ORGLA11G0204700, ORGLA01G0207300, ORGLA04G0251300, ORGLA07G0035500, ORGLA12G0121100, ORGLA11G0040900, ORGLA06G0035700, ORGLA02G0024800, ORGLA04G0270200, ORGLA01G0258000, ORGLA12G0201700, EPlOGLG00000032657, ORGLA01G0015800, ORGLA01G0208600, EPlOGLG00000009843, ORGLA01G0371900, ORGLA03G0014500, ORGLA01G0320100,
ORGLA09G0137900, ORGLA12G0080100, ORGLA01G0281100, ORGLA06G0186100, ORGLA05G0177000, EPlOGLG00000041087, ORGLA02G0059000, ORGLA02G0062400, ORGLA01G0307200, ORGLA09G0040300, EPlOGLG00000003662, EPlOGLG00000031392, EPlOGLG00000025447, ORGLA01G0247500, EPlOGLG00000004295, ORGLA06G0164000, ORGLA09G0077300, ORGLA09G0138300, ORGLA02G0249800, ORGLA07G0162700, EPlOGLG00000023523, ORGLA02G0019900, ORGLA03G0064200, EPlOGLG00000001832, EPlOGLG00000032210,
ORGLA06G0029700, ORGLA09G0102300, ORGLA03G0070300, EPlOGLG00000020181, ORGLA07G0076400, ORGLA03G0075000, EPlOGLG00000033450, ORGLA02G0234000, ORGLA03G0381300, ORGLA11G0009000, ORGLA02G0164900, EPlOGLG00000031481, ORGLA01G0400300, ORGLA06G0218700, EPlOGLG00000024481, ORGLA10G0056000, EPlOGLG00000022472, ORGLA06G0053900, EPlOGLG00000034756, EPlOGLG00000022371, EPlOGLG00000020971, EPlOGLG00000014425, ORGLA04G0151200, ORGLA12G0084000, ORGLA04G0254500,
ORGLA03G0127300, ORGLA03G0283700, ORGLA05G0098900, EPlOGLG00000024414, ORGLA02G0103300, EPlOGLG00000031987, ORGLA01G0310100, ORGLA04G0097400, ORGLA10G0049400, ORGLA03G0282500, EPlOGLG00000035982, EPlOGLG00000019967, ORGLA11G0210800, ORGLA03G0146500, ORGLA02G0046700, ORGLA08G0015800, ORGLA04G0088800, ORGLA03G0324200, ORGLA07G0202900, ORGLA05G0139600, EPlOGLG00000031741, EPlOGLG00000025490, ORGLA01G0104800, ORGLA02G0093500, ORGLA03G0319400,
ORGLA07G0174100, EPlOGLG00000009618, ORGLA01G0346200, ORGLA07G0083800, ORGLA05G0190600, ORGLA09G0100400, ORGLA03G0212900, ORGLA12G0170400, ORGLA03G0228400, ORGLA08G0129700, ORGLA03G0409300, ORGLA12G0190300, EPlOGLG00000005942, EPlOGLG00000015201, EPlOGLG00000017408, ORGLA03G0405900, ORGLA03G0033200, ORGLA06G0241500, ORGLA11G0130100, ORGLA02G0092200, ORGLA02G0313900, ORGLA01G0221800, ORGLA01G0400500, ORGLA12G0169500, ORGLA05G0176100,
ORGLA03G0350400, ORGLA04G0193300, ORGLA12G0120100, ORGLA03G0220700, EPlOGLG00000020195, ORGLA01G0001500, ORGLA09G0055000, ORGLA07G0164600, EPlOGLG00000039833, EPlOGLG00000018459, ORGLA12G0061400, ORGLA04G0150300, ORGLA08G0135300, ORGLA06G0195500, ORGLA11G0200800, ORGLA04G0080800, ORGLA05G0083700, EPlOGLG00000038207, ORGLA10G0000500, ORGLA07G0156200, ORGLA03G0280900, ORGLA09G0054300, EPlOGLG00000014743, ORGLA04G0161000, ORGLA10G0091800,
ORGLA04G0098800, ORGLA05G0077100, ORGLA08G0179300, ORGLA02G0207700, ORGLA12G0115500, EPlOGLG00000034687, ORGLA07G0204700, ORGLA03G0274800, ORGLA01G0052800, ORGLA09G0069400, ORGLA10G0150600, ORGLA04G0089300, ORGLA12G0199500, ORGLA08G0115200, ORGLA08G0182700, ORGLA06G0125000, EPlOGLG00000019416, ORGLA03G0069000, ORGLA05G0248100, ORGLA07G0146400, EPlOGLG00000031342, ORGLA05G0158000, EPlOGLG00000023108, EPlOGLG00000038158, EPlOGLG00000019994,
ORGLA01G0363400, ORGLA10G0113400, ORGLA11G0017900, ORGLA01G0082600, ORGLA03G0313200, ORGLA03G0408000, ORGLA10G0066900, ORGLA05G0068000, ORGLA03G0136500, ORGLA07G0246600, ORGLA06G0127400, EPlOGLG00000011941, ORGLA03G0346900, ORGLA10G0026000, ORGLA08G0191800, ORGLA03G0140000, ORGLA09G0119100, ORGLA08G0022700, ORGLA01G0250500, EPlOGLG00000026643, ORGLA07G0056600, ORGLA04G0099700, EPlOGLG00000004841, ORGLA06G0159100, ORGLA02G0227000,
ORGLA11G0088500, ORGLA01G0250200, ORGLA01G0053500, ORGLA11G0034900, ORGLA09G0116300, ORGLA04G0006000, EPlOGLG00000018503, EPlOGLG00000024264, ORGLA10G0127300, ORGLA12G0135500, ORGLA03G0203500, ORGLA01G0033800, ORGLA12G0061100, ORGLA04G0049100, ORGLA06G0064800, ORGLA09G0114400, ORGLA05G0180000, ORGLA03G0314300, EPlOGLG00000017834, ORGLA01G0080800, ORGLA07G0149600, ORGLA11G0046500, ORGLA08G0133100, ORGLA02G0042600, ORGLA07G0191500,
ORGLA04G0053400, EPlOGLG00000019968, ORGLA03G0316600, ORGLA01G0371300, ORGLA05G0024400, ORGLA01G0381500, EPlOGLG00000035885, EPlOGLG00000022310, ORGLA01G0101100, ORGLA02G0229100, ORGLA05G0248000, ORGLA02G0174900, ORGLA03G0066000, ORGLA02G0277600, EPlOGLG00000004877, ORGLA05G0217000, EPlOGLG00000031574, ORGLA07G0028800, ORGLA01G0328000, ORGLA12G0165700, ORGLA02G0326500, ORGLA03G0403600, ORGLA04G0009900, EPlOGLG00000035837, ORGLA04G0266900,
ORGLA07G0024500, ORGLA04G0042600, ORGLA11G0138900, ORGLA02G0226300, ORGLA08G0082100, ORGLA01G0385300, EPlOGLG00000017168, ORGLA11G0131700, EPlOGLG00000019305, ORGLA09G0004900, ORGLA08G0015500, ORGLA12G0002300, ORGLA08G0066700, ORGLA01G0399200, ORGLA02G0244600, ORGLA07G0025300, EPlOGLG00000019532, ORGLA02G0258300, EPlOGLG00000031704, ORGLA08G0005000, ORGLA10G0140400, ORGLA02G0274900, ORGLA12G0118400, ORGLA09G0081100, ORGLA01G0097800,
ORGLA01G0298000, ORGLA11G0171300, ORGLA01G0344300, ORGLA06G0045900, ORGLA08G0092100, ORGLA06G0156100, ORGLA04G0019800, EPlOGLG00000010225, EPlOGLG00000000834, ORGLA03G0315800, EPlOGLG00000031773, ORGLA03G0416000, ORGLA08G0075000, ORGLA09G0042800, ORGLA01G0329500, ORGLA01G0106900, ORGLA10G0064700, ORGLA07G0110400, ORGLA03G0341400, EPlOGLG00000000984, ORGLA03G0187400, EPlOGLG00000023942, ORGLA02G0323300, EPlOGLG00000009655, EPlOGLG00000032230,
ORGLA06G0200200, EPlOGLG00000026500, ORGLA07G0070500, ORGLA01G0352400, ORGLA10G0008500, ORGLA09G0153700, ORGLA05G0100600, EPlOGLG00000025343, ORGLA05G0244200, ORGLA08G0020800, ORGLA01G0370500, ORGLA04G0151600, ORGLA10G0067600, EPlOGLG00000023703, ORGLA02G0348200, ORGLA03G0135300, ORGLA02G0231500, ORGLA10G0079500, EPlOGLG00000024526, ORGLA02G0254200, ORGLA05G0059500, ORGLA09G0153200, ORGLA06G0034700, EPlOGLG00000003898, ORGLA05G0141200,
EPlOGLG00000027372, ORGLA01G0267000, ORGLA02G0351200, ORGLA01G0147700, ORGLA01G0217400, EPlOGLG00000013451, ORGLA05G0209200, ORGLA09G0172800, ORGLA08G0151700, ORGLA02G0093200, ORGLA02G0159700, ORGLA11G0004700, ORGLA06G0096100, ORGLA06G0002100, ORGLA01G0367600, ORGLA06G0193300, EPlOGLG00000007845, ORGLA01G0217500, EPlOGLG00000016494, ORGLA04G0206000, ORGLA06G0103500, ORGLA06G0202200, EPlOGLG00000003139, ORGLA08G0196500, ORGLA03G0073200,
ORGLA12G0116300, ORGLA11G0039800, ORGLA10G0080400, ORGLA09G0181400, ORGLA08G0169400, EPlOGLG00000019252, EPlOGLG00000009656, ORGLA03G0228700, ORGLA12G0120700, ORGLA02G0026800, ORGLA06G0178500, EPlOGLG00000019377, ORGLA03G0214500, EPlOGLG00000008272, ORGLA11G0136000, ORGLA03G0336200, ORGLA05G0167000, EPlOGLG00000022959, ORGLA02G0067900, ORGLA08G0179700, EPlOGLG00000009398, ORGLA09G0111300, EPlOGLG00000036371, ORGLA03G0047300, ORGLA05G0098100,
ORGLA02G0231900, ORGLA02G0276100, ORGLA06G0159000, ORGLA10G0167800, ORGLA08G0219200, ORGLA03G0111100, EPlOGLG00000032313, ORGLA02G0279000, ORGLA03G0181700, EPlOGLG00000019987, ORGLA04G0011500, ORGLA10G0116000, ORGLA01G0232600, ORGLA12G0140200, ORGLA07G0009900, EPlOGLG00000001858, EPlOGLG00000020957, ORGLA04G0226200, ORGLA08G0181600, ORGLA07G0149000, EPlOGLG00000032851, EPlOGLG00000032404, EPlOGLG00000033799, ORGLA05G0205400, ORGLA08G0120400,
EPlOGLG00000013873, EPlOGLG00000001973, ORGLA08G0090600, EPlOGLG00000013911, ORGLA08G0007700, ORGLA06G0177300, ORGLA02G0307300, ORGLA06G0025700, EPlOGLG00000002393, ORGLA01G0050600, EPlOGLG00000006933, ORGLA02G0024500, ORGLA07G0034500, ORGLA10G0044100, EPlOGLG00000033656, EPlOGLG00000033885, ORGLA02G0076100, ORGLA06G0040700, ORGLA03G0165800, ORGLA09G0001400, ORGLA07G0166400, ORGLA10G0139900, ORGLA03G0361600, EPlOGLG00000031104, EPlOGLG00000029429,
EPlOGLG00000035585, ORGLA06G0168300, ORGLA01G0369300, ORGLA07G0047600, ORGLA08G0057700, ORGLA05G0105200, ORGLA01G0327300, EPlOGLG00000034401, ORGLA05G0115600, ORGLA09G0054200, ORGLA07G0220800, ORGLA07G0210500, ORGLA04G0172800, ORGLA03G0283300, EPlOGLG00000034041, ORGLA12G0115100, ORGLA06G0180900, EPlOGLG00000040583, ORGLA01G0203000, ORGLA03G0382700, ORGLA10G0054100, EPlOGLG00000036156, ORGLA08G0196700, ORGLA07G0135900, ORGLA10G0023900,
ORGLA03G0359900, ORGLA02G0232500, ORGLA05G0100800, ORGLA10G0120100, ORGLA11G0123400, ORGLA03G0060900, ORGLA04G0069300, ORGLA09G0115500, EPlOGLG00000037151, ORGLA05G0172300, ORGLA05G0139700, ORGLA01G0372700, EPlOGLG00000033635, ORGLA01G0349900, ORGLA01G0069700, ORGLA03G0334300, ORGLA02G0135100, EPlOGLG00000037562, ORGLA09G0163500, ORGLA03G0408600, ORGLA11G0217100, EPlOGLG00000012284, EPlOGLG00000018656, ORGLA08G0093300, ORGLA08G0129900,
ORGLA02G0052500, ORGLA03G0019400, EPlOGLG00000008176, ORGLA11G0046200, ORGLA06G0197800, ORGLA02G0162500, ORGLA03G0096200, ORGLA09G0164100, ORGLA05G0058400, ORGLA06G0156200, ORGLA03G0199000, ORGLA07G0262400, ORGLA03G0331700, EPlOGLG00000037790, EPlOGLG00000012900, ORGLA02G0050400, ORGLA04G0261800, ORGLA09G0088200, ORGLA10G0045000, EPlOGLG00000031528, ORGLA01G0169400, EPlOGLG00000001505, ORGLA01G0379900, ORGLA12G0124100, ORGLA08G0109800,
ORGLA05G0006400, EPlOGLG00000030203, ORGLA02G0184200, ORGLA09G0118700, EPlOGLG00000040971, ORGLA12G0018100, ORGLA02G0229500, EPlOGLG00000029913, EPlOGLG00000015760, EPlOGLG00000034158, EPlOGLG00000035726, EPlOGLG00000009808, ORGLA01G0346800, ORGLA04G0119000, ORGLA01G0087900, ORGLA12G0103700, ORGLA07G0266900, ORGLA09G0121200, ORGLA07G0034300, ORGLA11G0028300, ORGLA08G0129400, ORGLA10G0140600, ORGLA05G0215700, ORGLA09G0095900, EPlOGLG00000027732,
EPlOGLG00000001208, ORGLA08G0015100, ORGLA11G0117700, EPlOGLG00000012318, ORGLA02G0197500, EPlOGLG00000020234, EPlOGLG00000040989, ORGLA07G0056000, ORGLA03G0249100, ORGLA01G0320500, ORGLA03G0247300, ORGLA01G0316900, ORGLA09G0076300, ORGLA06G0235400, ORGLA05G0182700, ORGLA06G0047000, ORGLA06G0210600, ORGLA05G0205500, ORGLA06G0229800, EPlOGLG00000016638, ORGLA12G0037100, ORGLA03G0059900, ORGLA01G0140200, ORGLA01G0353600, EPlOGLG00000031141,
ORGLA02G0350200, ORGLA07G0059400, ORGLA03G0176300, ORGLA01G0168300, ORGLA05G0171900, ORGLA12G0042100, ORGLA05G0014000, ORGLA02G0311000, ORGLA02G0104200, ORGLA12G0003200, ORGLA02G0077500, ORGLA04G0007200, ORGLA01G0236900, ORGLA01G0057800, EPlOGLG00000020051, ORGLA09G0020100, ORGLA11G0158500, ORGLA06G0168400, ORGLA01G0086300, ORGLA12G0150500, EPlOGLG00000035474, ORGLA06G0203900, ORGLA06G0044000, EPlOGLG00000019859, ORGLA03G0045100,
EPlOGLG00000002310, ORGLA09G0105800, ORGLA03G0372900, ORGLA02G0213100, ORGLA08G0161400, ORGLA06G0084100, ORGLA03G0071400, ORGLA09G0107500, ORGLA02G0223700, EPlOGLG00000031641, ORGLA12G0160000, ORGLA04G0191200, EPlOGLG00000001951, ORGLA01G0299000, EPlOGLG00000023465, EPlOGLG00000026110, ORGLA01G0074000, ORGLA11G0150700, EPlOGLG00000023552, ORGLA05G0068600, ORGLA08G0118200, ORGLA12G0006100, ORGLA04G0220000, ORGLA04G0079400, ORGLA02G0169400,
ORGLA06G0131300, ORGLA07G0251400, ORGLA11G0205500, ORGLA11G0031000, ORGLA01G0286900, EPlOGLG00000002520, ORGLA08G0192900, EPlOGLG00000030429, ORGLA11G0103400, ORGLA01G0363700, EPlOGLG00000016951, ORGLA08G0029300, ORGLA01G0061700, ORGLA08G0168300, ORGLA09G0157700, EPlOGLG00000035575, ORGLA08G0053200, ORGLA10G0092400, ORGLA02G0185300, ORGLA03G0223200, EPlOGLG00000031443, EPlOGLG00000034339, EPlOGLG00000036573, ORGLA07G0033300, EPlOGLG00000029854,
ORGLA08G0038400, ORGLA07G0189400, ORGLA05G0029100, ORGLA02G0212400, EPlOGLG00000002157, EPlOGLG00000010410, EPlOGLG00000007459, EPlOGLG00000016040, EPlOGLG00000009968, ORGLA10G0044200, ORGLA05G0176900, ORGLA05G0114100, ORGLA12G0167900, ORGLA03G0044800, ORGLA08G0167100, ORGLA01G0043800, ORGLA01G0254000, ORGLA08G0222100, ORGLA02G0037400, ORGLA10G0137600, ORGLA06G0074000, ORGLA05G0167600, ORGLA10G0133100, ORGLA03G0171600, ORGLA03G0065700,
EPlOGLG00000038031, EPlOGLG00000031370, ORGLA08G0052300, ORGLA01G0113400, EPlOGLG00000004338, ORGLA08G0067200, ORGLA09G0037200, ORGLA01G0332800, ORGLA03G0291800, ORGLA04G0184200, ORGLA02G0149800, ORGLA09G0063200, EPlOGLG00000021707, EPlOGLG00000034252, ORGLA04G0001300, ORGLA12G0175100, EPlOGLG00000029801, ORGLA06G0071600, ORGLA12G0078400, ORGLA03G0340900, ORGLA11G0028700, ORGLA04G0096000, EPlOGLG00000004177, EPlOGLG00000031586, ORGLA07G0178200,
ORGLA04G0253000, ORGLA08G0186300, ORGLA06G0145300, ORGLA08G0162900, ORGLA06G0035500, ORGLA12G0143300, EPlOGLG00000008396, EPlOGLG00000038635, EPlOGLG00000004443, ORGLA03G0316500, ORGLA11G0197700, ORGLA04G0044300, ORGLA03G0125100, EPlOGLG00000003014, ORGLA03G0310200, EPlOGLG00000007568, EPlOGLG00000041047, EPlOGLG00000038353, ORGLA08G0074700, ORGLA09G0160600, ORGLA06G0228300, ORGLA11G0032200, ORGLA03G0337200, ORGLA03G0060100, EPlOGLG00000031961,
ORGLA03G0301900, ORGLA03G0197900, EPlOGLG00000040611, ORGLA09G0148400, ORGLA03G0191800, ORGLA05G0205300, ORGLA11G0025400, ORGLA06G0085700, ORGLA11G0061600, ORGLA02G0049300, ORGLA12G0135900, EPlOGLG00000037908, ORGLA10G0078500, ORGLA04G0213700, ORGLA06G0251100, ORGLA01G0060800, ORGLA01G0404300, ORGLA01G0170000, ORGLA02G0160300, ORGLA02G0071800, ORGLA03G0268900, ORGLA07G0066600, ORGLA09G0010400, ORGLA03G0241800, EPlOGLG00000004112,
EPlOGLG00000033111, ORGLA11G0069600, EPlOGLG00000040752, ORGLA01G0189300, ORGLA07G0047500, ORGLA06G0022000, ORGLA07G0170200, EPlOGLG00000033047, ORGLA09G0079500, ORGLA11G0009800, ORGLA05G0058100, ORGLA01G0214300, EPlOGLG00000009165, ORGLA08G0159800, EPlOGLG00000009785, ORGLA06G0291900, ORGLA10G0116400, ORGLA06G0097400, EPlOGLG00000018546, ORGLA03G0209700, ORGLA03G0356300, ORGLA01G0218500, ORGLA03G0272600, ORGLA04G0216500, ORGLA10G0120200,
ORGLA09G0041200, ORGLA10G0096500, EPlOGLG00000018642, ORGLA08G0209400, ORGLA03G0262900, ORGLA11G0028200, ORGLA04G0225500, ORGLA10G0117800, ORGLA11G0047900, ORGLA06G0286900, ORGLA03G0255900, ORGLA01G0016000, ORGLA12G0128000, ORGLA01G0234700, EPlOGLG00000034068, EPlOGLG00000024705, ORGLA02G0280600, ORGLA08G0202600, ORGLA06G0297800, ORGLA08G0210900, ORGLA07G0028300, ORGLA03G0020000, EPlOGLG00000031843, EPlOGLG00000008316, EPlOGLG00000000097,
EPlOGLG00000034427, EPlOGLG00000020065, ORGLA05G0200500, ORGLA01G0321300, EPlOGLG00000025021, ORGLA06G0060200, ORGLA03G0048300, EPlOGLG00000003067, ORGLA09G0075600, ORGLA01G0041900, ORGLA11G0133600, ORGLA08G0125100, ORGLA04G0219800, ORGLA03G0102600, ORGLA09G0066600, ORGLA05G0111100, ORGLA04G0053300, ORGLA09G0073000, EPlOGLG00000026785, ORGLA01G0285600, ORGLA01G0086700, ORGLA03G0081200, ORGLA07G0020600, ORGLA01G0400600, EPlOGLG00000024596,
ORGLA07G0177200, ORGLA05G0214500, ORGLA01G0067600, ORGLA08G0235300, ORGLA05G0111500, EPlOGLG00000034184, ORGLA09G0027000, ORGLA01G0179500, ORGLA09G0154600, ORGLA08G0076900, EPlOGLG00000026948, EPlOGLG00000018610, ORGLA03G0076100, ORGLA07G0162400, EPlOGLG00000020061, ORGLA07G0217400, EPlOGLG00000027003, EPlOGLG00000019833, EPlOGLG00000038650, ORGLA08G0093500, ORGLA04G0105100, ORGLA08G0185000, ORGLA04G0180000, ORGLA02G0209800, ORGLA08G0151000,
ORGLA03G0136800, ORGLA01G0186500, ORGLA02G0031000, ORGLA10G0046000, ORGLA11G0178100, EPlOGLG00000012071, ORGLA02G0194300, ORGLA04G0240400, ORGLA07G0037600, ORGLA07G0115700, ORGLA01G0384800, EPlOGLG00000033877, EPlOGLG00000024418, ORGLA10G0127600, ORGLA09G0060000, ORGLA02G0033700, ORGLA03G0392000, EPlOGLG00000009281, ORGLA01G0165600, ORGLA06G0272200, ORGLA01G0180400, ORGLA01G0068000, EPlOGLG00000034927, EPlOGLG00000017560, ORGLA01G0226600,
EPlOGLG00000010279, ORGLA01G0163600, EPlOGLG00000019390, ORGLA01G0387600, ORGLA12G0133700, ORGLA05G0071500, ORGLA09G0034800, ORGLA02G0180100, ORGLA01G0235100, ORGLA10G0114800, ORGLA06G0006800, EPlOGLG00000032180, ORGLA10G0117900, ORGLA06G0069100, ORGLA02G0193300, ORGLA09G0076400, ORGLA12G0205300, ORGLA07G0087700, EPlOGLG00000037163, ORGLA03G0051600, ORGLA04G0128100, ORGLA03G0199800, ORGLA03G0210700, ORGLA01G0095900, ORGLA09G0072200,
ORGLA03G0306500, ORGLA07G0261600, ORGLA08G0219900, ORGLA03G0252000, ORGLA11G0110500, EPlOGLG00000033381, ORGLA11G0003100, ORGLA11G0002600, ORGLA12G0021300, EPlOGLG00000035352, ORGLA07G0041200, ORGLA03G0279900, ORGLA02G0144100, ORGLA09G0140600, ORGLA01G0288200, EPlOGLG00000025278, ORGLA06G0155700, ORGLA02G0326400, ORGLA08G0224700, EPlOGLG00000028076, ORGLA06G0214900, ORGLA05G0031300, EPlOGLG00000009584, ORGLA12G0048700, ORGLA05G0123400,
ORGLA06G0166200, ORGLA02G0359300, EPlOGLG00000021316, ORGLA02G0175000, ORGLA08G0200000, ORGLA07G0160000, ORGLA11G0028100, ORGLA04G0207800, EPlOGLG00000026075, ORGLA02G0016800, EPlOGLG00000030249, ORGLA12G0136500, ORGLA07G0259000, ORGLA01G0087800, ORGLA12G0165100, ORGLA01G0017600, ORGLA06G0302100, EPlOGLG00000022068, EPlOGLG00000027051, EPlOGLG00000031803, ORGLA02G0287600, EPlOGLG00000029740, ORGLA12G0122700, EPlOGLG00000000832, EPlOGLG00000017626,
ORGLA07G0116200, ORGLA03G0072500, ORGLA02G0153600, ORGLA03G0083600, ORGLA01G0120500, EPlOGLG00000020525, ORGLA03G0136700, ORGLA02G0237400, ORGLA05G0178300, ORGLA06G0124600, EPlOGLG00000014921, ORGLA05G0187600, ORGLA01G0159800, ORGLA11G0047600, ORGLA12G0001300, ORGLA03G0377700, ORGLA09G0010600, ORGLA01G0374500, ORGLA04G0148200, ORGLA04G0088600, ORGLA05G0090700, ORGLA07G0168800, EPlOGLG00000022315, ORGLA09G0012600, EPlOGLG00000026454,
ORGLA05G0154500, ORGLA10G0117500, ORGLA02G0137200, ORGLA01G0129400, ORGLA02G0170400, ORGLA01G0072800, ORGLA02G0221700, EPlOGLG00000031601, ORGLA10G0055600, EPlOGLG00000029031, ORGLA03G0004100, ORGLA09G0073500, ORGLA07G0016800, ORGLA07G0028700, EPlOGLG00000025457, ORGLA12G0164200, ORGLA01G0376800, ORGLA12G0038800, ORGLA07G0188400, ORGLA04G0154500, ORGLA01G0256000, ORGLA06G0031600, ORGLA06G0237400, ORGLA07G0122900, ORGLA03G0287600
